# RNA degradation - Stygiolobus azoricus
KEGG pathway sazo03018
Organism: Stygiolobus azoricus (Prokaryotes > Archaea > Thermoproteota > Stygiolobus)
Projected from a reference pathway through KEGG orthologs, so not all of it need apply to this organism.
Class: Genetic Information Processing > Folding, sorting and degradation

Genes
  D1868_08175: RNA-binding protein [K07573]
  D1868_02145: RNA-binding protein [K03679]
  D1868_02155: exosome complex protein Rrp42 [K12589]
  D1868_02150: exosome complex exonuclease Rrp41 [K11600]
  D1868_04795: phosphopyruvate hydratase [K01689; EC 4.2.1.11]
  D1868_06610: MBL fold metallo-hydrolase [K12574; EC 3.1.-.-]
  D1868_01950: thermosome subunit [K04077; EC 5.6.1.7]
  D1868_03685: thermosome subunit [K04077; EC 5.6.1.7]
  D1868_04465: thermosome subunit [K04077; EC 5.6.1.7]
